Organism: Malacoplasma penetrans HF-2, genome GCF_000011225.1 (Mycoplasmota); 5 of 20 orthologous groups of one pathway present.

- PurB, Adenylosuccinate lyase (COG0015; EC 4.3.2.2): MYPE_RS03020 (WP_011077404.1, 432 aa)
- PurA, Adenylosuccinate synthase (COG0104; EC 6.3.4.4): MYPE_RS02255 (WP_044891248.1, 367 aa), MYPE_RS03025 (WP_044891272.1, 426 aa)
- GuaB, IMP dehydrogenase/GMP reductase (COG0516; EC 1.1.1.205): MYPE_RS01635 (WP_052270421.1, 480 aa), MYPE_RS05270 (WP_129374486.1, 376 aa)
- GuaA1, GMP synthase, glutamine amidotransferase domain (COG0518; EC 6.3.5.2): MYPE_RS00625 (WP_011076950.1, 511 aa)
- GuaA2, GMP synthase, PP-ATPase domain/subunit (COG0519; EC 6.3.5.2): MYPE_RS00625 (WP_011076950.1, 511 aa)
Not found in this genome: PurF (COG0034), PurD (COG0151), PurN (COG0299), PurT (COG0027), PurU (COG0788), PurL1 (COG0046), PurL2 (COG0047), PurS (COG1828), PurM (COG0150), PurK (COG0026), PurE (COG0041), PurC (COG0152), PurH (COG0138), PurP (COG1759), PurO (COG3363)

Pathway or system: Purine biosynthesis.
